MapMan bin: Protein homeostasis > ubiquitin-proteasome system > ubiquitin-fold protein deconjugation > SUMO deconjugation
Species: Erigeron canadensis
Database: MapMan bin assignment (PLAZA 5.0)
Identifier: 19.2.3.2
Parent bin: Protein homeostasis > ubiquitin-proteasome system > ubiquitin-fold protein deconjugation
Child terms with annotated genes: Protein homeostasis > ubiquitin-proteasome system > ubiquitin-fold protein deconjugation > SUMO deconjugation > protease (ELS) (3); Protein homeostasis > ubiquitin-proteasome system > ubiquitin-fold protein deconjugation > SUMO deconjugation > protease (SPF) (3); Protein homeostasis > ubiquitin-proteasome system > ubiquitin-fold protein deconjugation > SUMO deconjugation > protease (OTS) (2); Protein homeostasis > ubiquitin-proteasome system > ubiquitin-fold protein deconjugation > SUMO deconjugation > protease (FUG) (1); Protein homeostasis > ubiquitin-proteasome system > ubiquitin-fold protein deconjugation > SUMO deconjugation > peptidase (DeSI) (2)

Protein homeostasis > ubiquitin-proteasome system > ubiquitin-fold protein deconjugation > SUMO deconjugation > protease (ELS) (3):
ECA240G4557 ECA246G1134 ECA247G0353

Protein homeostasis > ubiquitin-proteasome system > ubiquitin-fold protein deconjugation > SUMO deconjugation > protease (SPF) (3):
ECA232G4048, ECA234G2749, ECA246G3273

Protein homeostasis > ubiquitin-proteasome system > ubiquitin-fold protein deconjugation > SUMO deconjugation > protease (OTS) (2):
ECA246G0922, ECA233G2320

Protein homeostasis > ubiquitin-proteasome system > ubiquitin-fold protein deconjugation > SUMO deconjugation > protease (FUG) (1):
ECA232G1265

Protein homeostasis > ubiquitin-proteasome system > ubiquitin-fold protein deconjugation > SUMO deconjugation > peptidase (DeSI) (2):
- ECA247G0816
- ECA236G3105
